Biotin metabolism in unclassified Sutterellaceae (metagenomic species pangenome msp_1728)
Subsystem of Gut microbiome atlas model msp_1728, a genome-scale metabolic model of unclassified Sutterellaceae (metagenomic species pangenome msp_1728). It holds 4 reactions.
The model file names no subsystems; reactions are grouped by the subsystem or pathway that their identifiers have in BiGG, VMH, KEGG or MetaCyc, so a group may be only a fragment of its pathway.

reaction | equation | compartment | EC | gene rule | PMID
Biotin:CoA ligase (AMP-forming) | PPi + Biotinyl-5-AMP -> ATP + H+ + BIOT | cytosol | 6.2.1.11, 6.3.4.9, 6.3.4.10, 6.3.4.11, 6.3.4.15 | - | -
7,8-Diaminononanoate:carbon-dioxide cyclo-ligase | ATP + CO2 + 7-8-Diaminononanoate -> ADP + Phosphate + 3 H+ + Dethiobiotin | cytosol | 6.3.3.3 | - | -
S-Adenosyl-L-methionine:8-amino-7-oxononanoate aminotransferase | 7-8-Diaminononanoate + S-Adenosyl-4-methylthio-2-oxobutanoate -> S-Adenosyl-L-methionine + 8-Amino-7-oxononanoate | cytosol | 2.6.1.62 | - | -
Biotinyl-5'-AMP:apo-[carboxylase] ligase (AMP-forming) | Biotinyl-5-AMP + Apo-[carboxylase] -> AMP + Holo-[carboxylase] | cytosol | 6.3.4.9, 6.3.4.10, 6.3.4.11, 6.3.4.15 | - | -